# Cellular respiration > oxidative phosphorylation > NADH dehydrogenase complex > non-core modules > beta subcomplex > component NDUFB10

Organism: Hordeum vulgare
Source: MapMan bin assignment (PLAZA 5.0)

Genes assigned to this bin (1):
- Horvu_MOREX_1H01G320200

Identifier: 2.4.1.4.2.8
Parent bin: Cellular respiration > oxidative phosphorylation > NADH dehydrogenase complex > non-core modules > beta subcomplex
